Pathway: Styrene degradation - Streptomyces violaceus
KEGG pathway sjn00643
Organism: Streptomyces violaceus (Prokaryotes > Bacteria > Actinomycetota > Streptomyces)
Projected from a reference pathway through KEGG orthologs, so not all of it need apply to this organism.
Class: Metabolism > Xenobiotics biodegradation and metabolism

[Reactions]
  Homogentisate => 4-Maleylacetoacetate. Homogentisate + Oxygen <=> 4-Maleylacetoacetate (R02519, EC 1.13.11.5). Catalysed by homogentisate 1,2-dioxygenase: hmgA (RI060_33830).
  4-Fumarylacetoacetate => Fumarate + Acetoacetate. Acetoacetate + Fumarate <=> 4-Fumarylacetoacetate + H2O (R01364, EC 3.7.1.2). Catalysed by fumarylacetoacetase: fahA (RI060_16760).
  Acrylamide => Acrylic acid. Acrylic acid + Ammonia <=> Acrylamide + H2O (R05551, EC 3.5.1.4). Catalysed by amidase: RI060_39360, RI060_04000, RI060_04285, RI060_16680.
  2-Phenylacetamide => Phenylacetic acid. 2-Phenylacetamide + H2O <=> Phenylacetic acid + Ammonia (R02540, EC 3.5.1.4). Catalysed by amidase: RI060_39360, RI060_04000, RI060_04285, RI060_16680.
